Thermus thermophilus SNM3-3
===========================

Carbohydrate-active enzymes of this genome, by CAZy family (locus or protein name [GenBank protein]).
Taxonomy ID: 274
Lineage: cellular organisms; Bacteria; Thermotogati; Deinococcota; Deinococci; Thermales; Thermaceae; Thermus
Glycoside Hydrolases (GH) in 17 proteins; GlycosylTransferases (GT) in 27 proteins; Carbohydrate Esterases (CE) in 3 proteins; Carbohydrate-Binding Modules (CBM) in 2 proteins

GH1 (1): TthSNM33_22810 [BDG25087.1]
GH2 (2): TthSNM33_22350 [BDG25041.1]; TthSNM33_22330 [BDG25039.1]
GH13 (4): TthSNM33_05070 [BDG23313.1]; TthSNM33_17040 [BDG24510.1]; TthSNM33_17880 [BDG24594.1]; TthSNM33_05000 [BDG23306.1]
GH23 (2): TthSNM33_16100 [BDG24416.1]; TthSNM33_24810 [BDG25287.1]
GH31 (1): TthSNM33_22340 [BDG25040.1]
GH36 (1): TthSNM33_23090 [BDG25115.1]
GH57 (3): TthSNM33_02280 (fragment) [BDG23034.1]; TthSNM33_02300 (fragment) [BDG23036.1]; TthSNM33_20440 [BDG24850.1]
GH63 (1): TthSNM33_11040 [BDG23910.1]
GH77 (1): TthSNM33_13980 [BDG24204.1]
GH130 (1): TthSNM33_05350 [BDG23341.1]
GT2 (9): TthSNM33_09630 [BDG23769.1]; TthSNM33_10170 [BDG23823.1]; TthSNM33_09400 [BDG23746.1]; TthSNM33_09110 [BDG23717.1]; TthSNM33_14460 [BDG24252.1]; TthSNM33_10190 [BDG23825.1]; TthSNM33_08050 [BDG23611.1]; TthSNM33_23000 (fragment) [BDG25106.1]; TthSNM33_25470 [BDG25353.1]
GT4 (9): TthSNM33_06830 [BDG23489.1]; TthSNM33_18960 [BDG24702.1]; TthSNM33_06850 [BDG23491.1]; TthSNM33_06840 [BDG23490.1]; TthSNM33_10180 [BDG23824.1]; TthSNM33_06860 [BDG23492.1]; TthSNM33_18940 [BDG24700.1]; TthSNM33_10210 [BDG23827.1]; TthSNM33_12460 [BDG24052.1]
GT5 (1): TthSNM33_03790 (GlgA) [BDG23185.1]
GT20 (1): TthSNM33_05020 [BDG23308.1]
GT26 (1): TthSNM33_04460 [BDG23252.1]
GT28 (1): TthSNM33_12210 (MurG) [BDG24027.1]
GT35 (1): TthSNM33_13080 [BDG24114.1]
GT51 (1): TthSNM33_13190 [BDG24125.1]
GT55 (1): TthSNM33_10780 [BDG23884.1]
GT119 (2): TthSNM33_13780 [BDG24184.1]; TthSNM33_12200 [BDG24026.1]
CE4 (2): TthSNM33_10150 [BDG23821.1]; TthSNM33_25260 [BDG25332.1]
CE14 (1): TthSNM33_13370 [BDG24143.1]
CBM50+CBM50 (1): TthSNM33_01080 [BDG22914.1]
CBM50+CBM50+CBM50 (1): TthSNM33_07610 [BDG23567.1]